Organism: Lachancea mirantina. Proteins placed by automatic annotation (unreviewed entries).

Sub-pathway: L-valine from pyruvate
Step 1 of 4: acetolactate synthase (EC 2.2.1.6). Genes: LAMI_0G05226G (A0A1G4K8S4)
  2 pyruvate + H(+) = (2S)-2-acetolactate + CO2 [RHEA:25249]
Step 2 of 4: ketol-acid reductoisomerase (NADP(+)) (EC 1.1.1.86); ketol-acid reductoisomerase [NAD(P)(+)] (EC 1.1.1.383). Genes: LAMI_0B03268G (A0A1G4IUM0)
  (2R)-2,3-dihydroxy-3-methylbutanoate + NADP(+) = (2S)-2-acetolactate + NADPH + H(+) [RHEA:22068]
  (2R,3R)-2,3-dihydroxy-3-methylpentanoate + NADP(+) = (S)-2-ethyl-2-hydroxy-3-oxobutanoate + NADPH + H(+) [RHEA:13493]
Step 3 of 4: dihydroxy-acid dehydratase (EC 4.2.1.9). Genes: LAMI_0A07976G (A0A1G4IR87)
  (2R)-2,3-dihydroxy-3-methylbutanoate = 3-methyl-2-oxobutanoate + H2O [RHEA:24809]
  (2R,3R)-2,3-dihydroxy-3-methylpentanoate = (S)-3-methyl-2-oxopentanoate + H2O [RHEA:27694]

Not placed at a step:
Other members. Genes: LAMI_0A05842G (A0A1G4IQ17)

Pathway: L-valine biosynthesis (amino-acid biosynthesis) in Lachancea mirantina.
